A KEGG organism pathway
Organism: Borrelia chilensis (Prokaryotes > Bacteria > Spirochaetota > Borreliella)
Genes are placed on KEGG's reference pathway by orthology. The organism may not use every step.

Interactions and regulation (reference wiring, genes placed by orthology)
* Key: -> activation, -| inhibition, => induced expression, =| repressed expression, --- binding, -+- dissociation, ..> indirect effect, -/- lost interaction, ... state change.
* OY14_02760 [ptsI] -> OY14_02215 [ptsH]/OY14_02755 [ptsH] (phosphorylation)
* OY14_02215 [ptsH]/OY14_02755 [ptsH] -> OY14_02765 [crr]; the complex of OY14_03230 [malX]/OY14_00565 [malX]/OY14_04290 [malX] + OY14_02765 [crr]; the complex of OY14_04310 [celB] + OY14_04320 [celA] + OY14_04315 [celC] (phosphorylation)
* OY14_02765 [crr] is linked to D-Glucose 6-phosphate (relation type not given)
* The complex of OY14_03230 [malX]/OY14_00565 [malX]/OY14_04290 [malX] + OY14_02765 [crr] is linked to Maltose 6'-phosphate/D-Glucose 6-phosphate (relation type not given)
* OY14_02765 [crr] is linked to Arbutin 6-phosphate/Salicin 6-phosphate/6-Phospho-beta-D-glucosyl-(1,4)-D-glucose (relation type not given)
* OY14_02765 [crr] is linked to N-Acetylmuramic acid 6-phosphate (relation type not given)
* OY14_02765 [crr] is linked to alpha,alpha'-Trehalose 6-phosphate (relation type not given)
* The complex of OY14_04310 [celB] + OY14_04320 [celA] + OY14_04315 [celC] is linked to N,N'-Diacetylchitobiose 6'-phosphate/6-Phospho-beta-D-glucosyl-(1,4)-D-glucose (relation type not given)
* OY14_02215 [ptsH]/OY14_02755 [ptsH] -> OY14_02010 [fruA]/OY14_03145 [fruA] (phosphorylation)
* D-Glucose is linked to OY14_02765 [crr] (relation type not given)
* OY14_03150 [fruK] is linked to beta-D-Fructose 1,6-bisphosphate (relation type not given)
* Maltose/D-Glucose is linked to the complex of OY14_03230 [malX]/OY14_00565 [malX]/OY14_04290 [malX] + OY14_02765 [crr] (relation type not given)
* Arbutin/Salicin/Cellobiose is linked to OY14_02765 [crr] (relation type not given)
* alpha,alpha-Trehalose is linked to OY14_02765 [crr] (relation type not given)
* N-Acetylmuramate is linked to OY14_02765 [crr] (relation type not given)
* Cellobiose/Chitobiose is linked to the complex of OY14_04310 [celB] + OY14_04320 [celA] + OY14_04315 [celC] (relation type not given)

Genes
* OY14_02760: phosphoenolpyruvate-protein phosphotransferase [K08483; EC 2.7.3.9]
* OY14_02215: phosphocarrier protein HPr [K02784]
* OY14_02755: phosphocarrier protein HPr [K02784]
* OY14_02765: PTS glucose transporter subunit IIA [K02777; EC 2.7.1.-]
* OY14_03230: PTS glucose transporter subunit IIB [K02791; EC 2.7.1.199, 2.7.1.208]
* OY14_00565: PTS mannose transporter subunit IIB [K02791; EC 2.7.1.199, 2.7.1.208]
* OY14_04290: PTS glucose transporter subunit IIB [K02791; EC 2.7.1.199, 2.7.1.208]
* OY14_04315: PTS system chitobiose-specific transporter subunit IIA [K02759; EC 2.7.1.196, 2.7.1.205]
* OY14_04320: cytochrome C biogenesis protein CcmE [K02760; EC 2.7.1.196, 2.7.1.205]
* OY14_04310: PTS system chitobiose-specific transporter subunit IIC [K02761]
* OY14_02010: PTS system fructose-like transporter subunit EIIC [K02770; EC 2.7.1.202]
* OY14_03145: PTS fructose transporter subunit IIA [K02770; EC 2.7.1.202]
* OY14_03150: 1-phosphofructokinase [K00882; EC 2.7.1.56]

This pathway is Phosphotransferase system (PTS) - Borrelia chilensis.
KEGG pathway bchi02060
Class: Environmental Information Processing > Membrane transport

The phosphoenolpyruvate (PEP)-dependent phosphotransferase system (PTS) is a major mechanism used by bacteria for uptake of carbohydrates, particularly hexoses, hexitols, and disaccharides, where the source of energy is from PEP. The PTS consists of two general components, enzyme I (EI) and histidine phosphocarrier protein (HPr), and of membrane-bound sugar specific permeases (enzymes II). Each enzyme II (EII) complex consists of one or two hydrophobic integral membrane domains (domains C and D) and two hydrophilic domains (domains A and B). EII complexes may exist as distinct proteins or as a single multidomain protein. The PTS catalyzes the uptake of carbohydrates and their conversion into their respective phosphoesters during transport. There are four successive phosphoryl transfers in the PTS. Initial autophosphorylation of EI, using PEP as a substrate, is followed by transfer of the phosphoryl group from EI to HPr. EIIA catalyzes the self-phosphoryl transfer from HPr after which the phosphoryl group is transferred to histidine or cysteine residues of EIIB. The sugar is transported through the membrane-bound EIIC and is phosphorylated by the appropriate sugar-specific EIIB.
